Organism: Nicotiana attenuata

Inferred computationally, by protein orthology, from the curated rice pathway; names of forms and residue numbers follow that pathway's proteins.

Steps, following the curated links (steps without a link are placed after those that make their inputs):

1. 4-coumaroyl-CoA+shikimate+coumaroyl-CoA->4-coumaroylshikimate+coenzyme A
Equation: 4-coumaroyl-CoA + SKM + coumaroyl-CoA → 4-coumaroylshikimate + CoA-SH
Takes place in: cytosol
Catalysed by: Homologues of hydroxycinnamoyl-CoA:shikimate/quinate hydroxycinnamoyltransferase (LOC_OS02G39850.1), acyltransferase activity, transferring groups other than amino-acyl groups (EC 2.3.1)
Where:
  SKM = shikimic acid
  4-coumaroylshikimate = 4-coumaroylshikimic acid
  CoA-SH = coenzyme A(4-)
  Homologues of hydroxycinnamoyl-CoA:shikimate/quinate hydroxycinnamoyltransferase (LOC_OS02G39850.1) = any of HST_5, A4A49_06146
Next: step 2

2. 4-coumaroylshikimate+NADPH+O2->caffeoylshikimate+NADP++H2O
Equation: 4-coumaroylshikimate + NADPH + H+ + O2 → caffeoylshikimate + NADP+ + H2O
Takes place in: cytosol
Catalysed by: Homologues of 5-O-(4-coumaroyl)-D-quinate 3'-monooxygenase (LOC_OS05G41440.1), monooxygenase activity
Where:
  Homologues of 5-O-(4-coumaroyl)-D-quinate 3'-monooxygenase (LOC_OS05G41440.1) = any of CYP98A2_0, CYP98A3_0, CYP98A3_1, CYP98A2_1
Next: step 3

3. caffeoylshikimate+coenzyme A->caffeoyl-CoA+shikimate
Equation: caffeoylshikimate + CoA-SH → caffeoyl-CoA + SKM
Takes place in: cytosol
Catalysed by: Homologues of hydroxycinnamoyl-CoA:shikimate/quinate hydroxycinnamoyltransferase (LOC_OS02G39850.1), acyltransferase activity, transferring groups other than amino-acyl groups (EC 2.3.1)

4. 4-coumaroyl-CoA+quinate+coumaroyl-CoA->4-coumaroylquinate+coenzyme A
Equation: 4-coumaroyl-CoA + quinate + coumaroyl-CoA → 4-coumaroylquinate + CoA-SH
Takes place in: cytosol
Catalysed by: Homologues of hydroxycinnamoyl-CoA:shikimate/quinate hydroxycinnamoyltransferase (LOC_OS02G39850.1), acyltransferase activity, transferring groups other than amino-acyl groups (EC 2.3.1)
Where:
  quinate = (-)-quinic acid
Next: step 5

5. 4-coumaroylquinate+NADPH+O2->caffeoylquinate+NADP++H2O
Equation: 4-coumaroylquinate + NADPH + H+ + O2 → caffeoylquinate + NADP+ + H2O
Takes place in: cytosol
Catalysed by: Homologues of 5-O-(4-coumaroyl)-D-quinate 3'-monooxygenase (LOC_OS05G41440.1), monooxygenase activity
Next: step 6

6. caffeoylquinate+coenzyme A->caffeoyl-CoA+quinate
Equation: caffeoylquinate + CoA-SH → caffeoyl-CoA + quinate
Takes place in: cytosol
Catalysed by: Homologues of hydroxycinnamoyl-CoA:shikimate/quinate hydroxycinnamoyltransferase (LOC_OS02G39850.1), acyltransferase activity, transferring groups other than amino-acyl groups (EC 2.3.1)

7. 4-coumaroyl-CoA+coumaroyl-CoA+NADPH->coumaraldehyde+NADP++coenzyme A
Equation: 4-coumaroyl-CoA + coumaroyl-CoA + NADPH + H+ → coumaraldehyde + NADP+ + CoA-SH
Takes place in: cytosol
Catalysed by: Homologues of cinnamoyl-CoA reductase (LOC_OS08G34280.1), cinnamoyl-CoA reductase (NADP+) activity (EC 1.2.1.44)
Where:
  Homologues of cinnamoyl-CoA reductase (LOC_OS08G34280.1) = any of LOC109223865, CCR1_0
Next: step 8

8. coumaraldehyde+NADPH->coumaryl-alcohol+NADP+
Equation: coumaraldehyde + NADPH + H+ → coumaryl-alcohol + NADP+
Takes place in: cytosol

9. feruloyl-CoA+NADPH->coniferyl aldehyde+NADP++coenzyme A
Equation: feruloyl-CoA + NADPH → coniferyl aldehyde + NADP+ + CoA-SH
Takes place in: cytosol
Catalysed by: Homologues of cinnamoyl-CoA reductase (LOC_OS08G34280.1), cinnamoyl-CoA reductase (NADP+) activity (EC 1.2.1.44)
Where:
  feruloyl-CoA = trans-feruloyl-CoA
Next: step 10, step 11

10. coniferyl aldehyde+NADPH+O2->5-hydroxy-coniferaldehyde+NADP++H2O
Equation: NADPH + O2 + H+ + coniferyl aldehyde → 5-hydroxy-coniferaldehyde + NADP+ + H2O
Takes place in: cytosol
Catalysed by: Homologues of cytochrome P450 (LOC_OS10G36848.1), monooxygenase activity
Where:
  Homologues of cytochrome P450 (LOC_OS10G36848.1) = any of CYP84A1_1, CYP84A1_0

11. coniferyl aldehyde+NADPH->coniferyl alcohol+NADP+
Equation: coniferyl aldehyde + NADPH + H+ → coniferyl alcohol + NADP+
Takes place in: cytosol
Catalysed by: Homologues of cinnamyl alcohol dehydrogenase (LOC_OS02G09490.1), cinnamyl-alcohol dehydrogenase activity (EC 1.1.1.195)
Where:
  coniferyl alcohol = coniferol
  Homologues of cinnamyl alcohol dehydrogenase (LOC_OS02G09490.1) = any of LOC109227369, LOC109224003

12. sinapaldehyde+NADPH->sinapyl-alcohol+NADP+
Equation: sinapaldehyde + NADPH + H+ → sinapyl-alcohol + NADP+
Takes place in: cytosol
Catalysed by: Homologues of cinnamyl alcohol dehydrogenase (LOC_OS02G09490.1), cinnamyl-alcohol dehydrogenase activity (EC 1.1.1.195)
Where:
  sinapaldehyde = (E)-sinapaldehyde

Participating genes (12): A4A49_06146, CCR1_0, CYP84A1_0, CYP84A1_1, CYP98A2_0, CYP98A2_1, CYP98A3_0, CYP98A3_1, HST_5, LOC109223865, LOC109224003, LOC109227369

Name of the pathway: Phenylpropanoid biosynthesis
Plant Reactome R-NAT-1119316; GO: phenylpropanoid biosynthetic process (GO:0009699)

Part of: Secondary metabolism